L-phenylalanine biosynthesis in Ectothiorhodosinus mongolicus

Class: Amino-acid biosynthesis. Proteins placed by automatic annotation (unreviewed entries).

Sub-pathway: phenylpyruvate from prephenate
Step 1 of 1: prephenate dehydratase (EC 4.2.1.51); chorismate mutase (EC 5.4.99.5). Genes: SAMN05216526_0031 (A0A1R3VPU7)
  prephenate + H(+) = 3-phenylpyruvate + CO2 + H2O [RHEA:21648]
  chorismate = prephenate [RHEA:13897]
